One subsystem of AGORA2 Lachnospiraceae nov ERR2230114, a genome-scale metabolic model of Lachnospiraceae nov ERR2230114, version 2.01: 8 reactions and 11 genes.
Reactions are grouped by the subsystem they have in other AGORA2 strains.

1. 4-amino-5-hydroxymethyl-2-methylpyrimidine synthetase
   5-amino-1-(5-phospho-D-ribosyl)imidazole + H2O => 4-Amino-5-hydroxymethyl-2-methylpyrimidine + glycolaldehyde + 0.5 O2 + phosphate  (cytoplasm)
   Genes: ERR2230114.contigs.RAST.CDS.1454

2. hydroxymethylpyrimidine kinase (ATP), EC 2.7.1.49
   4-Amino-5-hydroxymethyl-2-methylpyrimidine + ATP => 4-Amino-2-methyl-5-phosphomethylpyrimidine + ADP + H+  (cytoplasm)
   Genes: ERR2230114.contigs.RAST.CDS.1455

3. phosphomethylpyrimidine kinase, EC 2.7.4.7
   4-Amino-2-methyl-5-phosphomethylpyrimidine + ATP => 2-Methyl-4-amino-5-hydroxymethylpyrimidine diphosphate + ADP  (cytoplasm)
   Genes: ERR2230114.contigs.RAST.CDS.1455

4. thiamine-phosphate diphosphorylase, EC 2.5.1.3
   2-Methyl-4-amino-5-hydroxymethylpyrimidine diphosphate + 4-Methyl-5-(2-phosphoethyl)-thiazole + H+ => Diphosphate + Thiamin monophosphate  (cytoplasm)
   Genes: ERR2230114.contigs.RAST.CDS.1456

5. 4-amino-2-methyl-5-phosphomethylpyrimidine synthetase
   5-amino-1-(5-phospho-D-ribosyl)imidazole + H2O + NAD+ => 4-Amino-2-methyl-5-phosphomethylpyrimidine + 2 Formate + 3 H+ + NADH  (cytoplasm)

6. hydroxyethylthiazole kinase, EC 2.7.1.50
   4-Methyl-5-(2-hydroxyethyl)-thiazole + ATP => 4-Methyl-5-(2-phosphoethyl)-thiazole + ADP + H+  (cytoplasm)
   Genes: ERR2230114.contigs.RAST.CDS.1457

7. thiazole phosphate synthesis
   ATP + L-cysteine + 1-deoxy-D-xylulose 5-phosphate + L-tyrosine => 4-Hydroxy-benzyl alcohol + 4-Methyl-5-(2-phosphoethyl)-thiazole + L-alanine + AMP + CO2 + H2O + H+ + Diphosphate  (cytoplasm)
   Genes: unknown gene and ERR2230114.contigs.RAST.CDS.207 and ERR2230114.contigs.RAST.CDS.2344 and unknown gene and (ERR2230114.contigs.RAST.CDS.541 or ERR2230114.contigs.RAST.CDS.1037 or ERR2230114.contigs.RAST.CDS.1133 or ERR2230114.contigs.RAST.CDS.545) and unknown gene

8. Thiamin Pyrophosphokinase (Ec 2.7.6.2)
   ATP + Thiamin => AMP + H+ + Thiamine diphosphate  (cytoplasm)
   Genes: ERR2230114.contigs.RAST.CDS.1409

Subsystem: Thiamine metabolism